Thiamine diphosphate biosynthesis in Marinobacter vinifirmus

Class: Cofactor biosynthesis. Proteins placed by automatic annotation (unreviewed entries).

Sub-pathway: thiamine phosphate from 4-amino-2-methyl-5-diphosphomethylpyrimidine and 4-methyl-5-(2-phosphoethyl)-thiazole
Step 1 of 1: thiamine phosphate synthase (EC 2.5.1.3). Genes: thiE (B9Q17_12820, A0A7Z1DTY0)
  2-(2-carboxy-4-methylthiazol-5-yl)ethyl phosphate + 4-amino-2-methyl-5-(diphosphooxymethyl)pyrimidine + 2 H(+) = thiamine phosphate + CO2 + diphosphate [RHEA:47848]
  2-[(2R,5Z)-2-carboxy-4-methylthiazol-5(2H)-ylidene]ethyl phosphate + 4-amino-2-methyl-5-(diphosphooxymethyl)pyrimidine + 2 H(+) = thiamine phosphate + CO2 + diphosphate [RHEA:47844]
  4-methyl-5-(2-phosphooxyethyl)-thiazole + 4-amino-2-methyl-5-(diphosphooxymethyl)pyrimidine + H(+) = thiamine phosphate + diphosphate [RHEA:22328]

Sub-pathway: thiamine diphosphate from thiamine phosphate
Step 1 of 1: thiamine-phosphate kinase (EC 2.7.4.16). Genes: thiL (B9Q17_07935, A0A7Z1ILP9)
  thiamine phosphate + ATP = thiamine diphosphate + ADP [RHEA:15913]

Not placed at a step:
Member: tRNA uracil 4-sulfurtransferase (EC 2.8.1.4). Genes: thiI (B9Q17_11405, A0A7Z1DWZ0)
  [ThiI sulfur-carrier protein]-S-sulfanyl-L-cysteine + a uridine in tRNA + 2 reduced [2Fe-2S]-[ferredoxin] + ATP + H(+) = [ThiI sulfur-carrier protein]-L-cysteine + a 4-thiouridine in tRNA + 2 oxidized [2Fe-2S]-[ferredoxin] + AMP + diphosphate [RHEA:24176]
  [ThiS sulfur-carrier protein]-C-terminal Gly-Gly-AMP + S-sulfanyl-L-cysteinyl-[cysteine desulfurase] + AH2 = [ThiS sulfur-carrier protein]-C-terminal-Gly-aminoethanethioate + L-cysteinyl-[cysteine desulfurase] + A + AMP + 2 H(+) [RHEA:43340]
Member: phosphomethylpyrimidine synthase (EC 4.1.99.17). Genes: thiC (B9Q17_07180, A0A7Z1DV75)
  5-amino-1-(5-phospho-beta-D-ribosyl)imidazole + S-adenosyl-L-methionine = 4-amino-2-methyl-5-(phosphooxymethyl)pyrimidine + CO + 5'-deoxyadenosine + formate + L-methionine + 3 H(+) [RHEA:24840]
Member: thiazole synthase (EC 2.8.1.10). Genes: thiG (B9Q17_10295, A0A7Z1DS68)
  [ThiS sulfur-carrier protein]-C-terminal-Gly-aminoethanethioate + 2-iminoacetate + 1-deoxy-D-xylulose 5-phosphate = [ThiS sulfur-carrier protein]-C-terminal Gly-Gly + 2-[(2R,5Z)-2-carboxy-4-methylthiazol-5(2H)-ylidene]ethyl phosphate + 2 H2O + H(+) [RHEA:26297]
Other members. Genes: B9Q17_12825 (A0A7Z1DU02)
